A KEGG organism pathway
Organism: Monoglobus pectinilyticus (Prokaryotes > Bacteria > Clostridia > Monoglobus)
Genes are placed on KEGG's reference pathway by orthology. The organism may not use every step.
Only part of this genome's gene assignments is listed here.

Reactions:
* di-trans,poly-cis-Undecaprenyl diphosphate => di-trans,poly-cis-Undecaprenyl phosphate. di-trans,poly-cis-Undecaprenyl diphosphate + H2O <=> di-trans,poly-cis-Undecaprenyl phosphate + Orthophosphate (R05627, EC 3.6.1.27). Catalysed by undecaprenyl-diphosphatase: B9O19_01683.
* UDP-N-acetyl-D-glucosamine + di-trans,poly-cis-Undecaprenyl phosphate => N-Acetyl-alpha-D-glucosaminyl-diphospho-ditrans,octacis-undecaprenol. UDP-N-acetyl-D-glucosamine + di-trans,poly-cis-Undecaprenyl phosphate <=> N-Acetyl-alpha-D-glucosaminyl-diphospho-ditrans,octacis-undecaprenol + UMP (R12859, EC 2.7.8.33). Catalysed by UDP-GlcNAc:undecaprenyl-phosphate/decaprenyl-phosphate GlcNAc-1-phosphate transferase: B9O19_00401.
* N-Acetyl-alpha-D-glucosaminyl-diphospho-ditrans,octacis-undecaprenol + UDP-N-acetyl-D-mannosamine => N-Acetyl-beta-D-mannosaminyl-(1->4)-N-acetyl-alpha-D-glucosaminyl-diphospho-ditrans,octacis-undecaprenol. UDP-N-acetyl-D-mannosamine + N-Acetyl-alpha-D-glucosaminyl-diphospho-ditrans,octacis-undecaprenol <=> N-Acetyl-beta-D-mannosaminyl-(1->4)-N-acetyl-alpha-D-glucosaminyl-diphospho-ditrans,octacis-undecaprenol + UDP (R06129, EC 2.4.1.187). Catalysed by N-acetylglucosaminyldiphosphoundecaprenol N-acetyl-beta-D-mannosaminyltransferase: B9O19_01226.
* UDP-D-glucose + 1,2-Diacyl-sn-glycerol => beta-Glc-DAG. UDP-D-glucose + 1,2-Diacyl-sn-glycerol <=> UDP + beta-Glc-DAG (R12898, EC 2.4.1.315). Catalysed by processive 1,2-diacylglycerol beta-glucosyltransferase: B9O19_01363.
* UDP-D-glucose + beta-Glc-DAG => Glc2-DAG. UDP-D-glucose + beta-Glc-DAG <=> UDP + Glc2-DAG (R12899, EC 2.4.1.315). Catalysed by processive 1,2-diacylglycerol beta-glucosyltransferase: B9O19_01363.

This pathway is Teichoic acid biosynthesis - Monoglobus pectinilyticus.
KEGG pathway mpec00552
Class: Metabolism > Glycan biosynthesis and metabolism
